Prr15l
Organism: Rattus norvegicus (translated from human by orthology)
Evidence: text mining, prediction, high-throughput screens or automatic expansion of pathway diagrams; not curated as such by hand
Identifier: A0A8I6A962

Text-mined or predicted regulation:
- Transcription factors without a cited paper, each regulates transcription of Prr15l: A0A0G2JXN7, A0A8I5ZMQ8, A6JL60, A6KID6, Batf, Bcl11a, Cebpb, E2f6, Ebf1, Egr1, Ep300, Fos, Fosl1, Gata2, Jun, Jund, Max, Mef2a, Mef2c, Myc, Nfkb1, Pax5, Rad21, Rxra, Smc3, Spi1, Tal1, Tbp, Yy1, Zeb1, Znf143 [ENCODE-distal]; A6IXY6 [ReMap, DoRothEA confidence D]; Esr1, Gata3, Runx1, Tfap2c [PAZAR, DoRothEA confidence D]; Foxa1 [ARACNe-GTEx, ENCODE-proximal, HOCOMOCO, JASPAR, PAZAR, DoRothEA confidence B]; Hnf4a [ARACNe-GTEx, PAZAR, DoRothEA confidence D]; Nr3c1 [ENCODE-proximal]